# Pyruvate metabolism - Rhodococcus triatomae
KEGG pathway rtm00620
Organism: Rhodococcus triatomae (Prokaryotes > Bacteria > Actinomycetota > Rhodococcus)
The steps and any description are KEGG's general ones. This genome's genes are matched to them by orthology.
Class: Metabolism > Carbohydrate metabolism

## Pyruvate oxidation, pyruvate => acetyl-CoA (module M00307, complete in this genome)
1. Pyruvate + Thiamin diphosphate => 2-(alpha-Hydroxyethyl)thiamine diphosphate. Pyruvate + Thiamin diphosphate <=> 2-(alpha-Hydroxyethyl)thiamine diphosphate + CO2 (R00014, EC 1.2.4.1). Catalysed by pyruvate dehydrogenase E1 component: aceE (G4H71_01300).
2. 2-(alpha-Hydroxyethyl)thiamine diphosphate + Enzyme N6-(lipoyl)lysine <=> [Dihydrolipoyllysine-residue acetyltransferase] S-acetyldihydrolipoyllysine + Thiamin diphosphate (R03270, EC 1.2.4.1). Catalysed by pyruvate dehydrogenase E1 component: aceE.
3. [Dihydrolipoyllysine-residue acetyltransferase] S-acetyldihydrolipoyllysine <=> Acetyl-CoA + Enzyme N6-(dihydrolipoyl)lysine. Acetyl-CoA + Enzyme N6-(dihydrolipoyl)lysine <=> CoA + [Dihydrolipoyllysine-residue acetyltransferase] S-acetyldihydrolipoyllysine (R02569, EC 2.3.1.12). Catalysed by pyruvate dehydrogenase E2 component (dihydrolipoyllysine-residue acetyltransferase): sucB (G4H71_01140).
* Alternative to steps 1-3: Pyruvate => Acetyl-CoA. Pyruvate + CoA + NAD+ <=> Acetyl-CoA + CO2 + NADH + H+ (R00209, EC 1.2.1.104). Catalysed by pyruvate dehydrogenase E1 component: aceE; dihydrolipoyl dehydrogenase: lpdA (G4H71_14930); pyruvate dehydrogenase E2 component (dihydrolipoyllysine-residue acetyltransferase): sucB.
4. Enzyme N6-(dihydrolipoyl)lysine <=> Enzyme N6-(lipoyl)lysine. Enzyme N6-(dihydrolipoyl)lysine + NAD+ <=> Enzyme N6-(lipoyl)lysine + NADH + H+ (R07618, EC 1.8.1.4). Catalysed by dihydrolipoyl dehydrogenase: lpdA.

## Phosphate acetyltransferase-acetate kinase pathway, acetyl-CoA => acetate (module M00579, complete in this genome)
1. Acetyl-CoA <=> Acetyl phosphate. Acetyl-CoA + Orthophosphate <=> CoA + Acetyl phosphate (R00230, EC 2.3.1.8). Catalysed by phosphate acetyltransferase: pta (G4H71_14545).
2. Acetyl phosphate <=> Acetate. ATP + Acetate <=> ADP + Acetyl phosphate (R00315, EC 2.7.2.1). Catalysed by acetate kinase: G4H71_14550.

## Further reactions
* Phosphoenolpyruvate => Oxaloacetate. Orthophosphate + Oxaloacetate <=> H2O + Phosphoenolpyruvate + CO2 (R00345, EC 4.1.1.31). Catalysed by phosphoenolpyruvate carboxylase: ppc (G4H71_21040).
* Phosphoenolpyruvate => Pyruvate. ATP + Pyruvate <=> ADP + Phosphoenolpyruvate (R00200, EC 2.7.1.40). Catalysed by pyruvate kinase: pyk (G4H71_00455), G4H71_22160.
* Acetyl phosphate => Acetate. Acetyl phosphate + H2O <=> Acetate + Orthophosphate (R00317, EC 3.6.1.7). Catalysed by acylphosphatase: G4H71_19000.
* Acetate <=> Acetyl adenylate. ATP + Acetate <=> Diphosphate + Acetyl adenylate (R00316, EC 6.2.1.1). Catalysed by acetyl-CoA synthetase: acs (G4H71_08145), G4H71_19280.
* Acetyl adenylate <=> Acetyl-CoA. Acetyl adenylate + CoA <=> AMP + Acetyl-CoA (R00236, EC 6.2.1.1). Catalysed by acetyl-CoA synthetase: acs, G4H71_19280.
* Acetyl-CoA => Acetoacetyl-CoA. 2 Acetyl-CoA <=> CoA + Acetoacetyl-CoA (R00238, EC 2.3.1.9). Catalysed by acetyl-CoA C-acetyltransferase: G4H71_02410, G4H71_03330, G4H71_04370, G4H71_07025, G4H71_08565, G4H71_10520, G4H71_12155, G4H71_12220, G4H71_12865, G4H71_16520.
* Acetyl-CoA => (S)-Malate. (S)-Malate + CoA <=> Acetyl-CoA + H2O + Glyoxylate (R00472, EC 2.3.3.9). Catalysed by malate synthase: G4H71_22035.
* (S)-Malate <=> Pyruvate. (S)-Malate + NAD+ <=> Pyruvate + CO2 + NADH + H+ (R00214, EC 1.1.1.38). Catalysed by malate dehydrogenase (oxaloacetate-decarboxylating): G4H71_03590.
* Pyruvate => Oxaloacetate. ATP + Pyruvate + HCO3- <=> ADP + Orthophosphate + Oxaloacetate (R00344, EC 6.4.1.1). Catalysed by pyruvate carboxylase: G4H71_18895.
* Pyruvate => Acetate. Pyruvate + Ubiquinone + H2O <=> Acetate + Ubiquinol + CO2 (R03145, EC 1.2.5.1). Catalysed by pyruvate dehydrogenase (quinone): G4H71_00750.
* Acetyl-CoA => Malonyl-CoA. ATP + Acetyl-CoA + HCO3- <=> ADP + Orthophosphate + Malonyl-CoA (R00742, EC 6.4.1.2). Catalysed by acetyl-CoA carboxylase biotin carboxyl carrier protein: G4H71_17920; acetyl-CoA/propionyl-CoA/long-chain acyl-CoA carboxylase, biotin carboxylase, biotin carboxyl carrier protein: G4H71_17605; acetyl-CoA/propionyl-CoA carboxylase carboxyl transferase subunit: G4H71_01325.
* Acetyl-CoA => alpha-Isopropylmalate. alpha-Isopropylmalate + CoA <=> Acetyl-CoA + 3-Methyl-2-oxobutanoic acid + H2O (R01213, EC 2.3.3.13). Catalysed by 2-isopropylmalate synthase: leuA (G4H71_08450).
* Phosphoenolpyruvate => Pyruvate. Nucleoside triphosphate + Pyruvate <=> NDP + Phosphoenolpyruvate (R02320, EC 2.7.1.40). Catalysed by pyruvate kinase: pyk, G4H71_22160.
* Oxaloacetate <=> Phosphoenolpyruvate. GTP + Oxaloacetate <=> GDP + Phosphoenolpyruvate + CO2 (R00431, EC 4.1.1.32). Catalysed by phosphoenolpyruvate carboxykinase (GTP): G4H71_12730.
* Oxaloacetate <=> Phosphoenolpyruvate. ITP + Oxaloacetate <=> IDP + Phosphoenolpyruvate + CO2 (R00726, EC 4.1.1.32). Catalysed by phosphoenolpyruvate carboxykinase (GTP): G4H71_12730.
* (S)-Malate <=> Fumarate. (S)-Malate <=> Fumarate + H2O (R01082, EC 4.2.1.2). Catalysed by fumarate hydratase, class I: G4H71_03925; fumarate hydratase, class II: G4H71_04075.
* (S)-Malate <=> Oxaloacetate. (S)-Malate + FAD <=> Oxaloacetate + FADH2 (R01257, EC 1.1.5.4). Catalysed by malate dehydrogenase (quinone): mqo (G4H71_19325).
* (S)-Lactate => Acetate. (S)-Lactate + Oxygen <=> Acetate + CO2 + H2O (R00319, EC 1.13.12.4). Catalysed by lactate 2-monooxygenase: G4H71_12930.
* Ethanol <=> Acetaldehyde. Ethanol + NADP+ <=> Acetaldehyde + NADPH + H+ (R00746, EC 1.1.1.2). Catalysed by alcohol dehydrogenase (NADP+): G4H71_15100.
* Acetaldehyde <=> Acetyl-CoA. Acetaldehyde + CoA + NAD+ <=> Acetyl-CoA + NADH + H+ (R00228, EC 1.2.1.10). Catalysed by acetaldehyde dehydrogenase: G4H71_04590, G4H71_07420.
* Acetaldehyde <=> Acetate. Acetaldehyde + NAD+ + H2O <=> Acetate + NADH + H+ (R00710, EC 1.2.1.3). Catalysed by aldehyde dehydrogenase (NAD+): G4H71_12775.
* Acetaldehyde <=> Acetate. Acetaldehyde + NADP+ + H2O <=> Acetate + NADPH + H+ (R00711, EC 1.2.1.-). Catalysed by aldehyde dehydrogenase: G4H71_16340.
* Ethanol <=> Acetaldehyde. Ethanol + NAD+ <=> Acetaldehyde + NADH + H+ (R00754, EC 1.1.1.1). Catalysed by S-(hydroxymethyl)glutathione dehydrogenase / alcohol dehydrogenase: G4H71_01340; alcohol dehydrogenase, propanol-preferring: G4H71_08835, adhP (G4H71_10195), G4H71_22140.
* (R)-S-Lactoylglutathione => (R)-Lactate. (R)-S-Lactoylglutathione + H2O <=> Glutathione + (R)-Lactate (R01736, EC 3.1.2.6). Catalysed by hydroxyacylglutathione hydrolase: G4H71_20715.

## Modules complete in this genome
* Phosphate acetyltransferase-acetate kinase pathway, acetyl-CoA => acetate (M00579)
* Pyruvate oxidation, pyruvate => acetyl-CoA (M00307)
